AMP biosynthesis via salvage pathway in Kribbella flavida DSM 17836

Class: Purine metabolism. Proteins placed by automatic annotation (unreviewed entries).

Sub-pathway: AMP from ADP
Step 1 of 1: adenylate kinase (EC 2.7.4.3). Genes: adk (Kfla_6110, D2PU62)
  AMP + ATP = 2 ADP [RHEA:12973]

Sub-pathway: AMP from adenine
Step 1 of 1: adenine phosphoribosyltransferase (EC 2.4.2.7). Genes: apt (Kfla_4399, D2PVF1)
  AMP + diphosphate = 5-phospho-alpha-D-ribose 1-diphosphate + adenine [RHEA:16609]
